A KEGG organism pathway
Organism: Halomonas alkalicola (Prokaryotes > Bacteria > other Gammaproteobacteria > Halomonas)
Projected from a reference pathway through KEGG orthologs, so not all of it need apply to this organism.
Only part of this genome's gene assignments is listed here.

Reactions
- D-Glucose 1-phosphate => UDP-glucose. UTP + D-Glucose 1-phosphate <=> Diphosphate + UDP-glucose (R00289, EC 2.7.7.9). Catalysed by UTP--glucose-1-phosphate uridylyltransferase: galU (B6N23_00820).
- D-Glucose 1-phosphate <=> D-Glucose 6-phosphate (R08639, EC 5.4.2.2). Catalysed by phosphomannomutase / phosphoglucomutase: B6N23_12085.
- D-Glucose => D-Glucose 6-phosphate. ATP + D-Glucose <=> ADP + D-Glucose 6-phosphate (R00299, EC 2.7.1.2). Catalysed by glucokinase: glk (B6N23_14025).
- D-Glucose 6-phosphate <=> D-Fructose 6-phosphate (R00771, EC 5.3.1.9). Catalysed by glucose-6-phosphate isomerase: pgi (B6N23_13955), pgi (B6N23_14685).
- Maltose => D-Glucose. Maltose + H2O <=> 2 D-Glucose (R00028, EC 3.2.1.20). Catalysed by alpha-glucosidase: B6N23_13890.
- Sucrose => D-Glucose + D-Fructose. Sucrose + H2O <=> D-Fructose + D-Glucose (R00801, EC 3.2.1.20). Catalysed by alpha-glucosidase: B6N23_13890.
- D-Fructose => D-Fructose 6-phosphate. ATP + D-Fructose <=> ADP + D-Fructose 6-phosphate (R00760, EC 2.7.1.4). Catalysed by fructokinase: B6N23_14015.

Name of this pathway: Starch and sucrose metabolism - Halomonas alkalicola
KEGG pathway halw00500
Class: Metabolism > Carbohydrate metabolism
